Organism: Rhodovulum strictum. Proteins placed by automatic annotation (unreviewed entries).

Member: tRNA-guanosine(34) preQ1 transglycosylase (EC 2.4.2.29). Genes: tgt (GH815_00065, A0A844AZQ8)
  7-aminomethyl-7-carbaguanine + guanosine(34) in tRNA = 7-aminomethyl-7-carbaguanosine(34) in tRNA + guanine [RHEA:24104]
Member: S-adenosylmethionine:tRNA ribosyltransferase-isomerase (EC 2.4.99.17). Genes: queA (GH815_05120, A0A844B1Y5)
  7-aminomethyl-7-carbaguanosine(34) in tRNA + S-adenosyl-L-methionine = epoxyqueuosine(34) in tRNA + adenine + L-methionine + 2 H(+) [RHEA:32155]
Member: epoxyqueuosine reductase (EC 1.17.99.6). Genes: queG (GH815_14800, A0A844B799)
  epoxyqueuosine(34) in tRNA + AH2 = queuosine(34) in tRNA + A + H2O [RHEA:32159]

Pathway: tRNA-queuosine biosynthesis (trna modification) in Rhodovulum strictum.
